Regulon: 912452 targets
Species: Arabidopsis lyrata
Database: PlantRegMap
Method: promoter scan with the factor's binding motif, no further support

Genes with the motif in their promoter (482):
937932 923526 482602 315571 890781 924067 894664 493718 916065 949393 934080 919410 478652 917052 943592 479778 951425 949586 481858 935409 481908 943770 909250 931362 328304
472181 482258 488861 497543 486620 887806 919222 894721 338392 933737 932479 938591 484579 920333 495289 889986 487940 488918 480589 488760 473339 949231 946493 934048 925664
946494 478883 944546 912037 483883 482195 942470 909064 488459 918637 905056 930298 948046 932909 927661 493438 324316 900301 930412 494355 906831 494047 952262 895875 486728
480560 946822 946858 481873 941471 493485 924060 944074 475068 950858 905365 493009 353606 924992 937331 897276 916399 910861 315031 333380 947213 933695 932763 925610 482789
326041 489982 480484 896818 480823 935266 935625 947063 320017 478688 478433 494591 933499 925385 490844 944041 321633 899958 328954 474144 321495 952048 497404 354595 483462
910535 927197 473046 477315 948576 474201 495754 928493 475258 933013 952125 942757 898391 496070 947290 941909 483588 925619 896848 471006 484412 949816 911832 482428 473512
944869 474353 484189 489219 922446 887876 474675 480986 321961 944073 481037 947291 494049 940677 479599 321223 486066 496508 347976 944317 900448 470697 950966 351839 903601
491032 477299 472646 482436 923908 324798 485503 486984 483083 492500 925171 923881 312416 922275 484625 940612 929977 929852 337919 942018 485234 933903 919273 347758 473325
314880 895679 475091 325441 919580 490032 906784 326985 890477 312889 895867 483407 347252 479485 923015 931668 922615 947389 899935 893202 943766 483246 891082 908199 923204
351421 943403 933767 493311 489762 949406 940982 921353 471268 476011 319309 484337 359254 472404 908535 494777 918993 482603 324780 901982 311310 926923 474060 895067 471234
476719 940557 472719 331851 331081 359114 482430 354651 342141 952263 479935 332063 480073 923398 891033 326319 487119 477342 947578 921354 890999 925997 941774 937757 949914
894141 351066 928554 493201 343046 895406 922616 493129 495240 339748 902826 932377 897462 493805 940058 917381 496321 949776 481753 932541 341965 933689 481702 480586 939949
936615 495764 484611 474774 323168 482675 924919 318745 928746 497075 491847 936371 901986 349957 479267 943753 475855 481446 924117 933392 320542 899838 321616 916304 921266
472363 338150 322854 918927 921505 952254 923739 490399 481233 480000 479840 357447 479972 928711 924146 932811 334850 952629 480014 485778 472050 493849 941740 949585 931151
933554 931769 949071 494441 481573 926435 906772 923878 488786 338397 313311 934372 496719 907098 948577 952329 944623 479517 940134 470995 939806 940212 897712 471936 479202
329317 935950 930323 495757 947470 932769 952301 926438 355133 905453 915963 917024 928710 943356 489552 323188 327748 933391 471811 311398 915045 475923 931513 495549 919663
479891 493439 946604 927998 950201 488523 932598 924257 915671 906844 943595 485029 939998 312367 947469 916105 483803 342045 942300 925420 894707 478060 318448 920317 481143
916654 917652 936157 479171 494638 941924 356399 936473 475695 487887 929716 926439 931379 931350 935848 890431 891098 930508 937663 926710 473768 489036 480572 915674 936994
951806 480688 915047 945626 931631 943771 950700 480776 924442 946832 489211 896735 481450 315900 344992 489807 914608 939838 473698 930609 922403 942490 942469 898513 930827
945967 359205 900951 492951 946058 486983 473000
